Glycine biosynthesis in Pedobacter suwonensis

Class: Amino-acid biosynthesis. Proteins placed by automatic annotation (unreviewed entries).

Sub-pathway: glycine from L-serine
Step 1 of 1: glycine hydroxymethyltransferase (EC 2.1.2.1). Genes: glyA (SAMN04488511_1327, A0A1I0U9A5)
  (6R)-5,10-methylene-5,6,7,8-tetrahydrofolate + glycine + H2O = (6S)-5,6,7,8-tetrahydrofolate + L-serine [RHEA:15481]
